Alpha-ribazole biosynthesis in Niveispirillum lacus

Class: Nucleoside biosynthesis. Proteins placed by automatic annotation (unreviewed entries).

Sub-pathway: alpha-ribazole from 5,6-dimethylbenzimidazole
Step 1 of 2: nicotinate-nucleotide--dimethylbenzimidazole phosphoribosyltransferase (EC 2.4.2.21). Genes: cobT (CHU95_14255, A0A255YWD3)
  5,6-dimethylbenzimidazole + nicotinate beta-D-ribonucleotide = alpha-ribazole 5'-phosphate + nicotinate + H(+) [RHEA:11196]
